One subsystem of Gut microbiome atlas model msp_1235, a genome-scale metabolic model of unclassified Clostridiales 2 (metagenomic species pangenome msp_1235): 7 reactions.
The model file names no subsystems; reactions are grouped by the subsystem or pathway that their identifiers have in BiGG, VMH, KEGG or MetaCyc, so a group may be only a fragment of its pathway.

1. Phosphoenolpyruvate:D-erythrose-4-phosphate, EC 2.5.1.54, 4.1.2.15
   H2O + Phosphoenolpyruvate + D-Erythrose4-phosphate => Phosphate + H+ + DAHP  (cytosol)

2. 2-Dehydro-3-deoxy-D-arabino-heptonate 7-phosphate phosphate-lyase, EC 4.2.3.4, 4.6.1.3
   DAHP => Phosphate + H+ + 5-Dehydroquinate  (cytosol)

3. 3-Dehydroquinate hydro-lyase, EC 4.2.1.10
   5-Dehydroquinate => H2O + 3-Dehydroshikimate  (cytosol)

4. Shikimate:NADP+ 5-oxidoreductase, EC 1.1.1.25, 1.1.1.282
   NADP + Shikimate <=> NADPH + H+ + 3-Dehydroshikimate  (cytosol)

5. ATP:shikimate 3-phosphotransferase, EC 2.7.1.71
   ATP + Shikimate => ADP + 3-phosphoshikimate  (cytosol)

6. Phosphoenolpyruvate:3-phosphoshikimate, EC 2.5.1.19
   Phosphoenolpyruvate + 3-phosphoshikimate <=> Phosphate + H+ + 5-O--1-Carboxyvinyl-3-phosphoshikimate  (cytosol)

7. 5-O-(1-Carboxyvinyl)-3-phosphoshikimate phosphate-lyase, EC 4.2.3.5
   5-O--1-Carboxyvinyl-3-phosphoshikimate => Phosphate + H+ + Chorismate  (cytosol)

Subsystem: Phenylalanine, tyrosine and tryptophan biosynthesis